L-lysine biosynthesis via AAA pathway in Caldithrix abyssi DSM 13497

Class: Amino-acid biosynthesis. Proteins placed by automatic annotation (unreviewed entries).

Sub-pathway: L-alpha-aminoadipate from 2-oxoglutarate
Step 3 of 5: homoaconitate hydratase (EC 4.2.1.36). Genes: Calab_1833 (H1XT19)
  (2R,3S)-homoisocitrate = cis-homoaconitate + H2O [RHEA:15485]
